MapMan bin: Protein modification > phosphorylation > TKL protein kinase superfamily > LRR-X protein kinase families > protein kinase (LRR-Xa)
Species: Eragrostis curvula
Database: MapMan bin assignment (PLAZA 5.0)
Identifier: 18.4.1.10.1
Parent bin: Protein modification > phosphorylation > TKL protein kinase superfamily > LRR-X protein kinase families

Genes assigned to this bin (2):
- EJB05_35530
- EJB05_28564
